Pathway: Acarbose and validamycin biosynthesis - Lentibacillus sp. CBA3610
KEGG pathway lex00525
Organism: Lentibacillus sp. CBA3610 (Prokaryotes > Bacteria > Bacilli > Lentibacillus)
Derived from the reference map by orthology, which does not show that the pathway is active here.
Class: Metabolism > Biosynthesis of other secondary metabolites

[Reactions]
D-Glucose 1-phosphate => dTDP-glucose. dTTP + D-Glucose 1-phosphate <=> Diphosphate + dTDP-glucose (R02328, EC 2.7.7.24). Catalysed by glucose-1-phosphate thymidylyltransferase: rfbA (Len3610_10815).
dTDP-glucose => dTDP-4-oxo-6-deoxy-D-glucose. dTDP-glucose <=> dTDP-4-oxo-6-deoxy-D-glucose + H2O (R06513, EC 4.2.1.46). Catalysed by dTDP-glucose 4,6-dehydratase: rfbB (Len3610_10820).

[Compounds on the reference map, across all species]
D-Glucose 1-phosphate; dTDP-glucose; dTDP-4-amino-4,6-dideoxy-D-glucose; Acarbose; dTDP-4-oxo-6-deoxy-D-glucose; Validamycin A; 2-epi-5-epi-Valiolone; 2-epi-5-epi-Valiolone 7-phosphate; 5-epi-Valiolone 7-phosphate; 5-epi-Valiolone; 2-Keto-5-epi-valiolone; Valienone; Valienone 7-phosphate; Salbostatin; Cetoniacytone A; Validoxylamine A; alpha-D-Sedoheptulopyranose 7-phosphate; Acarbose 7IV-phosphate; 5-epi-Valiolol 7-phosphate; 1-epi-Valienol 7-phosphate; 1,7-Diphospho-1-epi-valienol; NDP-1-epi-valienol 7-phosphate; dTDP-acarviose-7-phosphate; 1-epi-Valienol 1-phosphate; NDP-1-epi-valienol; Salbostatin 6'-phosphate; Validamine 7-phosphate; Validone 7-phosphate; Validoxylamine A 7'-phosphate; 2-Amino-5-epi-valiolone; 2-Aminovalienone; Cetoniacytone B; Validamycin B; Valienol 1-phosphate; GDP-valienol; Valienol 7-phosphate

[Related pathways]
Pentose phosphate pathway; Amino sugar and nucleotide sugar metabolism
